# Streptomyces thermocarboxydus K155

Carbohydrate-active enzymes of this genome, by CAZy family (locus or protein name [GenBank protein]).
Taxonomy ID: 59299
Lineage: cellular organisms; Bacteria; Bacillati; Actinomycetota; Actinomycetes; Kitasatosporales; Streptomycetaceae; Streptomyces
Glycoside Hydrolases (GH) in 121 proteins; GlycosylTransferases (GT) in 60 proteins; Polysaccharide Lyases (PL) in 5 proteins; Carbohydrate Esterases (CE) in 16 proteins; Auxiliary Activitys (AA) in 4 proteins; Carbohydrate-Binding Modules (CBM) in 48 proteins

GH1 (6): AY578_11765 [UVT09905.1]; AY578_10465 [UVT09686.1]; AY578_00740 [UVT07975.1]; AY578_31755 [UVT13425.1]; AY578_31520 [UVT13382.1]; AY578_28045 [UVT12768.1]
GH2 (4): AY578_01065 [UVT08031.1]; AY578_01025 [UVT08023.1]; AY578_27250 [UVT12632.1]; AY578_30030 [UVT13111.1]
GH2+CBM42 (1): AY578_01060 [UVT08030.1]
GH3 (4): AY578_00930 [UVT08008.1]; AY578_11545 [UVT09867.1]; AY578_25330 [UVT12296.1]; AY578_29225 [UVT12968.1]
GH3+CBM6 (1): AY578_24020 [UVT12064.1]
GH4 (2): AY578_11145 [UVT09799.1]; AY578_28270 [UVT12805.1]
GH5 (2): AY578_31960 [UVT13462.1]; AY578_31485 [UVT13376.1]
GH6 (2): AY578_11955 [UVT09938.1]; AY578_05040 [UVT08714.1]
GH10 (1): AY578_19505 [UVT11256.1]
GH10+CBM13 (1): AY578_29600 [UVT13038.1]
GH11 (1): AY578_25115 [UVT12256.1]
GH11+CBM2 (1): AY578_29185 [UVT14129.1]
GH12 (1): AY578_24050 [UVT12070.1]
GH12+CBM2 (1): AY578_31580 [UVT13392.1]
GH13 (10): AY578_09115 [UVT09445.1]; AY578_01945 [UVT08184.1]; AY578_01950 (TreS) [UVT08185.1]; AY578_07665 [UVT09187.1]; AY578_09120 [UVT09446.1]; AY578_26175 (TreY) [UVT12444.1]; AY578_22965 (fragment) [UVT11882.1]; AY578_22975 (fragment) [UVT11883.1]; AY578_28370 [UVT12823.1]; AY578_16775 [UVT10777.1]
GH13+CBM41+CBM41+CBM48+GH13 (1): AY578_09105 (PulA) [UVT09443.1]
GH15 (3): AY578_06700 (fragment) [UVT09008.1]; AY578_07025 [UVT09066.1]; AY578_03070 [UVT08380.1]
GH16 (1): AY578_28260 [UVT12804.1]
GH16+CBM13 (1): AY578_01380 [UVT08088.1]
GH18 (3): AY578_11770 [UVT09906.1]; AY578_04940 [UVT08698.1]; AY578_19050 [UVT13991.1]
GH20 (3): AY578_11700 [UVT09894.1]; AY578_12420 [UVT10016.1]; AY578_20455 (fragment) [UVT14012.1]
GH23 (1): AY578_15215 [UVT13933.1]
GH25 (3): AY578_26745 [UVT12545.1]; AY578_23090 [UVT11904.1]; AY578_22350 [UVT11766.1]
GH31 (2): AY578_04755 [UVT08669.1]; AY578_31500 (YicI) [UVT13378.1]
GH35 (1): AY578_10080 [UVT09616.1]
GH36 (1): AY578_31330 [UVT13350.1]
GH38 (1): AY578_30065 [UVT13118.1]
GH39 (1): AY578_25680 [UVT12360.1]
GH42 (3): AY578_02770 [UVT08329.1]; AY578_31435 [UVT13368.1]; AY578_24040 [UVT12068.1]
GH43+CBM91 (2): AY578_07325 [UVT09124.1]; AY578_25850 [UVT12388.1]
GH46 (1): AY578_08120 [UVT09265.1]
GH51 (1): AY578_10085 [UVT09617.1]
GH55 (1): AY578_28025 [UVT12765.1]
GH63 (1): AY578_31385 [UVT13360.1]
GH64 (2): AY578_31545 [UVT13386.1]; AY578_31030 [UVT13293.1]
GH65 (2): AY578_00205 [UVT07892.1]; AY578_31130 [UVT13313.1]
GH67 (1): AY578_25690 [UVT12362.1]
GH74+CBM2 (1): AY578_27630 [UVT12696.1]
GH75 (1): AY578_02650 [UVT13771.1]
GH77 (1): AY578_11105 (MalQ) [UVT09793.1]
GH78 (1): AY578_32175 [UVT13499.1]
GH81 (1): AY578_28115 [UVT12779.1]
GH84+CBM32 (1): AY578_11115 [UVT09795.1]
GH87+CBM32 (1): AY578_28375 [UVT12824.1]
GH92 (2): AY578_25695 [UVT12363.1]; AY578_31970 [UVT13464.1]
GH95 (1): AY578_24045 [UVT12069.1]
GH97+CBM51 (1): AY578_01450 [UVT13750.1]
GH109 (1): AY578_32115 [UVT13488.1]
GH114 (1): AY578_08890 [UVT13850.1]
GH154 (1): AY578_01490 [UVT08106.1]
GH171 (1): AY578_06325 [UVT08942.1]
GH176 (1): AY578_31390 [UVT13361.1]
GH178 (1): AY578_09575 [UVT09524.1]
GH184 (1): AY578_21635 [UVT11636.1]
GHnc (10): AY578_08005 [UVT09246.1]; AY578_09980 [UVT09598.1]; AY578_06855 [UVT09035.1]; AY578_31705 [UVT13415.1]; AY578_19175 [UVT11200.1]; AY578_21230 [UVT11561.1]; AY578_21855 [UVT11676.1]; AY578_13455 [UVT10205.1]; AY578_29945 [UVT14142.1]; AY578_33385 [UVT13691.1]
GHnc+CBM50 (4): AY578_06600 [UVT08989.1]; AY578_13205 [UVT10158.1]; AY578_13200 [UVT10157.1]; AY578_30005 [UVT13107.1]
GT1 (3): AY578_04310 [UVT08593.1]; AY578_04320 [UVT08595.1]; AY578_26215 (MgT) [UVT12452.1]
GT2 (19): AY578_01795 [UVT08157.1]; AY578_11945 [UVT09936.1]; AY578_12915 [UVT10106.1]; AY578_12615 [UVT10050.1]; AY578_12640 [UVT10054.1]; AY578_02970 (fragment) [UVT08363.1]; AY578_02450 [UVT08276.1]; AY578_12665 [UVT10059.1]; AY578_12605 [UVT10049.1]; AY578_04910 [UVT08694.1]; AY578_20525 [UVT11429.1]; AY578_25210 [UVT12273.1]; AY578_26045 [UVT12420.1]; AY578_20535 [UVT11431.1]; AY578_26615 [UVT12522.1]; AY578_26610 [UVT12521.1]; AY578_17075 [UVT10831.1]; AY578_15700 [UVT10589.1]; AY578_26585 [UVT12516.1]
GT4 (14): AY578_05365 [UVT08776.1]; AY578_11350 [UVT09834.1]; AY578_01800 [UVT08158.1]; AY578_09585 [UVT09526.1]; AY578_06710 [UVT09010.1]; AY578_08685 [UVT09369.1]; AY578_30020 (GlgA) [UVT13109.1]; AY578_28190 [UVT14113.1]; AY578_25775 [UVT12375.1]; AY578_11325 [UVT13880.1]; AY578_21840 [UVT11673.1]; AY578_25245 [UVT12280.1]; AY578_14870 (MshA) [UVT10451.1]; AY578_25285 [UVT12287.1]
GT8 (1): AY578_17085 (fragment) [UVT10832.1]
GT20 (1): AY578_14495 [UVT10384.1]
GT28 (2): AY578_00705 [UVT07969.1]; AY578_08435 (MurG) [UVT09326.1]
GT35 (1): AY578_22985 [UVT11885.1]
GT39 (1): AY578_13475 [UVT10209.1]
GT51 (4): AY578_12180 [UVT09972.1]; AY578_16160 [UVT10671.1]; AY578_17720 [UVT10943.1]; AY578_21280 [UVT11571.1]
GT81 (1): AY578_14490 [UVT10383.1]
GT87 (1): AY578_09640 [UVT09536.1]
GT119 (4): AY578_08440 (FtsW) [UVT09327.1]; AY578_10860 (RodA) [UVT13872.1]; AY578_16410 [UVT10715.1]; AY578_22420 [UVT11780.1]
GT121 (1): AY578_11335 [UVT09832.1]
GTnc (5): AY578_12850 [UVT10093.1]; AY578_06585 [UVT08987.1]; AY578_26600 [UVT12519.1]; AY578_17060 [UVT10829.1]; AY578_28685 [UVT12881.1]
PL1 (2): AY578_07310 [UVT09121.1]; AY578_09185 [UVT09458.1]
PL3 (1): AY578_03385 [UVT08432.1]
PL12 (1): AY578_25260 [UVT12283.1]
PL26 (1): AY578_05425 [UVT08785.1]
CE1 (1): AY578_12530 [UVT10036.1]
CE4 (4): AY578_00720 [UVT07972.1]; AY578_30140 [UVT13133.1]; AY578_16910 [UVT10803.1]; AY578_26580 [UVT14083.1]
CE4+CBM2 (1): AY578_29190 [UVT12962.1]
CE4+GT2 (2): AY578_12505 [UVT10031.1]; AY578_05065 [UVT13812.1]
CE7 (2): AY578_02705 [UVT08317.1]; AY578_25660 [UVT12356.1]
CE8 (1): AY578_07305 [UVT09120.1]
CE9 (1): AY578_14520 (NagA) [UVT10389.1]
CE12 (2): AY578_07315 [UVT09122.1]; AY578_25780 [UVT12376.1]
CE14 (2): AY578_20870 (McA) [UVT11493.1]; AY578_21575 (MshB) [UVT11625.1]
AA10 (3): AY578_06520 [UVT08978.1]; AY578_11925 [UVT09933.1]; AY578_01255 [UVT13748.1]
AA10+CBM2 (1): AY578_31575 [UVT13391.1]
CBM2+GH18 (1): AY578_22660 [UVT11824.1]
CBM2+GH48 (1): AY578_27635 [UVT12697.1]
CBM2+GH6 (1): AY578_27640 [UVT12698.1]
CBM4+GH9 (1): AY578_30645 [UVT13225.1]
CBM6 (1): AY578_27750 [UVT12719.1]
CBM12 (1): AY578_01745 [UVT08147.1]
CBM12+GH19 (1): AY578_02320 [UVT08252.1]
CBM13 (4): AY578_26675 [UVT12532.1]; AY578_30400 [UVT14147.1]; AY578_10480 [UVT13866.1]; AY578_32460 [UVT13545.1]
CBM16+GH18 (1): AY578_21105 [UVT11540.1]
CBM32 (1): AY578_01445 [UVT08100.1]
CBM32+CBM32+GH87 (1): AY578_01480 [UVT08104.1]
CBM35 (2): AY578_01150 [UVT08045.1]; AY578_14535 [UVT10392.1]
CBM48+GH13 (6): AY578_01930 (GlgX) [UVT08181.1]; AY578_01960 (GlgB) [UVT08187.1]; AY578_26150 (TreZ) [UVT12440.1]; AY578_26180 (GlgX) [UVT12445.1]; AY578_22955 (GlgB) [UVT11880.1]; AY578_23050 (GlgX) [UVT11897.1]
CBM50 (2): AY578_28765 [UVT12894.1]; AY578_33315 [UVT13679.1]
CBM61+GH53 (1): AY578_02765 [UVT08328.1]
CBMnc (2): AY578_31610 [UVT13397.1]; AY578_32440 [UVT13542.1]
CBMnc+GH62 (1): AY578_29595 [UVT13037.1]